lipoate biosynthesis and incorporation I

Organism: Synechococcus elongatus PCC 7942
Source: SynelCyc 26.5
This pathway was predicted computationally in this organism.

Identifier: PWY0-501
Pathway class: Lipoate Biosynthesis and Salvage
Evidence: computational

Reactions in order:
1. an octanoyl-[acp] + a [lipoyl-carrier protein]-L-lysine => a [lipoyl-carrier protein] N6-octanoyl-L-lysine + a soluble [acyl-carrier protein] + H+ (EC 2.3.1.181; RXN0-947)
   enzyme: lipoyl(octanoyl) transferase, encoded by lipB (SYNPCC7942_2353); located in cytosol
2. 2 S-adenosyl-L-methionine + a [lipoyl-carrier protein] N6-octanoyl-L-lysine + 2 sulfurated [sulfur carrier] + 2 reduced [2Fe-2S] ferredoxin => a [lipoyl-carrier protein]-N6-[(R)-lipoyl]-L-lysine + 2 5'-deoxyadenosine + 2 L-methionine + 2 unsulfurated [sulfur carrier] + 2 oxidized [2Fe-2S] ferredoxin (EC 2.8.1.8; RXN0-949)
   enzyme: lipoic acid synthetase, encoded by lipA1 (SYNPCC7942_1507), lipA2 (SYNPCC7942_0542); located in cytosol

Genes (3): lipB, lipA1, lipA2
